Protoporphyrin-IX biosynthesis in Ciona intestinalis

Class: Porphyrin-containing compound metabolism. Proteins placed by automatic annotation (unreviewed entries).

Sub-pathway: 5-aminolevulinate from glycine
Step 1 of 1: 5-aminolevulinate synthase (EC 2.3.1.37). Genes: ENSCING00000018918.1 (H2XYE1)
  succinyl-CoA + glycine + H(+) = 5-aminolevulinate + CO2 + CoA [RHEA:12921]

Sub-pathway: coproporphyrinogen-III from 5-aminolevulinate
Step 1 of 4: porphobilinogen synthase (EC 4.2.1.24). Genes: ENSCING00000005031.3 (F6Z7S0)
  2 5-aminolevulinate = porphobilinogen + 2 H2O + H(+) [RHEA:24064]
Step 3 of 4: uroporphyrinogen-III synthase (EC 4.2.1.75). Genes: LOC100179207 (F7AD29)
  hydroxymethylbilane = uroporphyrinogen III + H2O [RHEA:18965]
Step 4 of 4: uroporphyrinogen decarboxylase (EC 4.1.1.37). Genes: LOC100182622 (F6X600)
  uroporphyrinogen III + 4 H(+) = coproporphyrinogen III + 4 CO2 [RHEA:19865]
  uroporphyrinogen I + 4 H(+) = coproporphyrinogen I + 4 CO2 [RHEA:31239]

Sub-pathway: protoporphyrin-IX from protoporphyrinogen-IX
Step 1 of 1: protoporphyrinogen oxidase (EC 1.3.3.4). Genes: ENSCING00000011948.2 (F6VA08)
  protoporphyrinogen IX + 3 O2 = protoporphyrin IX + 3 H2O2 [RHEA:25576]
